Methanohalophilus halophilus Z-7982

Carbohydrate-active enzymes of this genome, by CAZy family (locus or protein name [GenBank protein]).
Taxonomy ID: 2177
Lineage: cellular organisms; Archaea; Methanobacteriati; Methanobacteriota; Stenosarchaea group; Methanomicrobia; Methanosarcinales; Methanosarcinaceae; Methanohalophilus
Glycoside Hydrolases (GH) in 5 proteins; GlycosylTransferases (GT) in 11 proteins

GH15 (2): BHR79_09745 [APH39731.1]; BHR79_08945 [APH39593.1]
GH57 (2): BHR79_09735 [APH39989.1]; BHR79_09740 [APH39730.1]
GH133 (1): BHR79_09750 [APH39732.1]
GT2 (2): BHR79_02845 [APH38530.1]; BHR79_04595 [APH38837.1]
GT3 (2): BHR79_09720 [APH39987.1]; BHR79_09465 [APH39687.1]
GT4 (4): BHR79_09730 [APH39988.1]; BHR79_09710 [APH39986.1]; BHR79_03000 [APH38558.1]; BHR79_03040 [APH39863.1]
GT66 (1): BHR79_02840 [APH38529.1]
GT81 (1): BHR79_07005 [APH39259.1]
GTnc (1): BHR79_02230 [APH38421.1]